# Exopolysaccharide biosynthesis - Bartonella apis
KEGG pathway bapi00543
Organism: Bartonella apis (Prokaryotes > Bacteria > Alphaproteobacteria > Bartonella)
Genes are placed on KEGG's reference pathway by orthology. The organism may not use every step.
Class: Metabolism > Glycan biosynthesis and metabolism

[Genes]
- BBC0122_012750: serine O-acetyltransferase [K00640; EC 2.3.1.30]
